Organism: Salinicoccus kekensis. Proteins placed by automatic annotation (unreviewed entries).

Sub-pathway: 1-deoxy-D-xylulose 5-phosphate from D-glyceraldehyde 3-phosphate and pyruvate
Step 1 of 1: 1-deoxy-D-xylulose-5-phosphate synthase (EC 2.2.1.7). Genes: dxs (SAMN05878391_0523, A0A285UBG4)
  D-glyceraldehyde 3-phosphate + pyruvate + H(+) = 1-deoxy-D-xylulose 5-phosphate + CO2 [RHEA:12605]

Pathway: 1-deoxy-D-xylulose 5-phosphate biosynthesis (metabolic intermediate biosynthesis) in Salinicoccus kekensis.
